A KEGG organism pathway
Organism: Neisseria weixii (Prokaryotes > Bacteria > Betaproteobacteria > Neisseria)
Projected from a reference pathway through KEGG orthologs, so not all of it need apply to this organism.

Reaction sequence 1 (genes listed for only part of it)
(1) 3-Phospho-D-glycerate => 3-Phosphonooxypyruvate. Reaction R01513. No gene is listed for this step.
(2) 3-Phosphonooxypyruvate => O-Phospho-L-serine. O-Phospho-L-serine + 2-Oxoglutarate <=> 3-Phosphonooxypyruvate + L-Glutamate (R04173, EC 2.6.1.52). Catalysed by phosphoserine aminotransferase: CGZ65_09815.
(3) O-Phospho-L-serine => L-Serine. O-Phospho-L-serine + H2O <=> L-Serine + Orthophosphate (R00582, EC 3.1.3.3). Catalysed by phosphoserine phosphatase: serB (CGZ65_02850).

Reaction sequence 2 (genes listed for only part of it)
(1) Formaldehyde => Glycerone. Reaction R01440. No gene is listed for this step.
(2) Glycerone => Glycerone phosphate. Reaction R01011. No gene is listed for this step.
(3) Glycerone phosphate <=> D-Fructose 1,6-bisphosphate. D-Fructose 1,6-bisphosphate <=> Glycerone phosphate + D-Glyceraldehyde 3-phosphate (R01068, EC 4.1.2.13). Catalysed by fructose-bisphosphate aldolase, class II: CGZ65_11590.
(4) D-Fructose 1,6-bisphosphate => D-Fructose 6-phosphate. D-Fructose 1,6-bisphosphate + H2O <=> D-Fructose 6-phosphate + Orthophosphate (R00762, EC 3.1.3.11). Catalysed by fructose-1,6-bisphosphatase I: CGZ65_04295.

Further reactions
* Glycine => L-Serine. 5,10-Methylenetetrahydrofolate + Glycine + H2O <=> Tetrahydrofolate + L-Serine (R00945, EC 2.1.2.1). Catalysed by glycine hydroxymethyltransferase: glyA (CGZ65_06150).
* 2-Phospho-D-glycerate <=> Phosphoenolpyruvate. 2-Phospho-D-glycerate <=> Phosphoenolpyruvate + H2O (R00658, EC 4.2.1.11). Catalysed by enolase 1/2/3: CGZ65_06860.
* Phosphoenolpyruvate => Oxaloacetate. Orthophosphate + Oxaloacetate <=> H2O + Phosphoenolpyruvate + CO2 (R00345, EC 4.1.1.31). Catalysed by phosphoenolpyruvate carboxylase: CGZ65_01680.
* Acetate <=> Acetyl phosphate. ATP + Acetate <=> ADP + Acetyl phosphate (R00315, EC 2.7.2.1). Catalysed by acetate kinase: CGZ65_03230.
* Acetyl phosphate <=> Acetyl-CoA. Acetyl-CoA + Orthophosphate <=> CoA + Acetyl phosphate (R00230, EC 2.3.1.8). Catalysed by phosphate acetyltransferase: CGZ65_09450.
* L-Serine => 5,10-Methylenetetrahydromethanopterin. L-Serine + 5,6,7,8-Tetrahydromethanopterin <=> 5,10-Methylenetetrahydromethanopterin + Glycine + H2O (R09099, EC 2.1.2.1). Catalysed by glycine hydroxymethyltransferase: glyA.
* 2-Phospho-D-glycerate <=> 3-Phospho-D-glycerate (R01518, EC 5.4.2.11). Catalysed by 2,3-bisphosphoglycerate-dependent phosphoglycerate mutase: CGZ65_12230.
* Formate => CO2. Formate + NAD+ <=> H+ + CO2 + NADH (R00519, EC 1.17.1.9). Catalysed by formate dehydrogenase subunit gamma: CGZ65_09925.
* Pyruvate => Phosphoenolpyruvate. ATP + Pyruvate + H2O <=> AMP + Phosphoenolpyruvate + Orthophosphate (R00199, EC 2.7.9.2). Catalysed by pyruvate, water dikinase: CGZ65_09710.
* S-Formylglutathione => Formate. S-Formylglutathione + H2O <=> Formate + Glutathione (R00527, EC 3.1.2.12). Catalysed by S-formylglutathione hydrolase: fghA (CGZ65_06445).

Name of this pathway: Methane metabolism - Neisseria weixii
KEGG pathway nwx00680
Class: Metabolism > Energy metabolism
